Oxidoreductases: acting on the CH-NH2 group of donors (EC 1.4) in the metabolic network bigg_iSDY_1059 of Shigella dysenteriae serotype 1 (strain Sd197)

- Glutamate dehydrogenase (NADP) (GLUDy): NADP(+) + L-glutamate + H2O <=> 2-oxoglutarate + NADPH + H(+) + NH4(+) [cytoplasm]. Genes: SDY_1514. EC 1.4.1.4, 1.4.1.3
- Glutamate synthase (NADPH) (GLUSy): 2-oxoglutarate + NADPH + H(+) + L-glutamine => NADP(+) + 2 L-glutamate [cytoplasm]. Genes: SDY_3394 and SDY_3393. EC 1.4.1.13
- Pyridoxine 5'-phosphate oxidase (PDX5POi): pyridoxine 5'-phosphate + O2 => pyridoxal 5'-phosphate + H2O2 [cytoplasm]. Genes: SDY_1861. EC 1.4.3.5
- Pyridoxamine 5'-phosphate oxidase (PYAM5PO): pyridoxamine 5'-phosphate + O2 + H2O => pyridoxal 5'-phosphate + NH4(+) + H2O2 [cytoplasm]. Genes: SDY_1861. EC 1.4.3.5
- Gamma glutamyl putrescine oxidase (GGPTRCO): gamma-L-glutamylputrescine + O2 + H2O => 4-(gamma-L-glutamylamino)butanal + NH4(+) + H2O2 [cytoplasm]. Genes: SDY_1943. EC 1.4.3.-, 1.4.3.M3
- D-Amino acid dehydrogenase (DAAD): D-alanine + FAD + H2O => FADH2 + 2 H(+) + pyruvate + NH4(+) [cytoplasm]. Genes: SDY_1226. EC 1.4.99.1
- L-aspartate oxidase (ASPO6): L-aspartate + O2 => Iminoaspartate + H(+) + H2O2 [cytoplasm]. Genes: SDY_2815. EC 1.4.3.16
- Aminoacetone:oxygen oxidoreductase(deaminating)(flavin-containing) (AACTOOR): aminoacetone + O2 + H2O => methylglyoxal + NH4(+) + H2O2 [cytoplasm]. EC 1.4.3.21
